Organism: Cucumis sativus L.
Source: MapMan bin assignment (PLAZA 5.0)

Genes assigned to this bin (1):
- CsaV3_3G014040

MapMan bin: Nutrient uptake > metal homeostasis > copper > regulation > copper homeostasis regulator (SPL7)
Identifier: 25.4.3.1.1
Parent bin: Nutrient uptake > metal homeostasis > copper > regulation
